Tetrahydrobiopterin biosynthesis in Cairina moschata

Class: Cofactor biosynthesis. Proteins placed by automatic annotation (unreviewed entries).

Other members. Genes: ENSCMMG00000014670.1 (A0A8C3CMI0)
